Organism: Bison bison bison. Proteins placed by automatic annotation (unreviewed entries).

Member: hyaluronan synthase (EC 2.4.1.212). Genes: HAS2 (A0A6P3HDJ8), LOC104987850 (A0A6P3HF75)
  [hyaluronan](n) + UDP-N-acetyl-alpha-D-glucosamine = N-acetyl-beta-D-glucosaminyl-(1->4)-[hyaluronan](n) + UDP + H(+) [RHEA:20465]
  N-acetyl-beta-D-glucosaminyl-(1->4)-[hyaluronan](n) + UDP-alpha-D-glucuronate = [hyaluronan](n+1) + UDP + H(+) [RHEA:12528]

Pathway: hyaluronan biosynthesis (glycan biosynthesis) in Bison bison bison.
